AGORA2 Lachnospiraceae nov ERR2230050: Glycolysis/gluconeogenesis
Organism: Lachnospiraceae nov ERR2230050
29 reactions and 53 genes.
Reactions are grouped by the subsystem they have in other AGORA2 strains.

1. 6-phospho-beta-glucosidase, EC 3.2.1.86
   H2O + Salicin 6-phosphate => 2-(Hydroxymethyl)phenol + D-Glucose 6-phosphate  (cytoplasm)
   Genes: ERR2230050.contigs.RAST.CDS.3933 or ERR2230050.contigs.RAST.CDS.205 or ERR2230050.contigs.RAST.CDS.2026 or ERR2230050.contigs.RAST.CDS.3863 or ERR2230050.contigs.RAST.CDS.5178 or ERR2230050.contigs.RAST.CDS.3864

2. alpha-D-Glucose 6-phosphate ketol-isomerase, EC 5.3.1.9
   D-Glucose 6-phosphate <=> beta-D-glucose 6-phosphate  (cytoplasm)
   Genes: ERR2230050.contigs.RAST.CDS.2742

3. beta-D-Glucose 6-phosphate ketol-isomerase, EC 5.3.1.9
   beta-D-glucose 6-phosphate <=> D-Fructose 6-phosphate  (cytoplasm)
   Genes: ERR2230050.contigs.RAST.CDS.2742

4. Phosphofructokinase, EC 2.7.1.11
   ATP + D-Fructose 6-phosphate => ADP + D-Fructose 1,6-bisphosphate + H+  (cytoplasm)
   Genes: ERR2230050.contigs.RAST.CDS.3622 or ERR2230050.contigs.RAST.CDS.911 or ERR2230050.contigs.RAST.CDS.4799 or ERR2230050.contigs.RAST.CDS.1533 or ERR2230050.contigs.RAST.CDS.580 or ERR2230050.contigs.RAST.CDS.5706 or ERR2230050.contigs.RAST.CDS.280

5. Fructose-Bisphosphate Aldolase, EC 4.1.2.13
   D-Fructose 1,6-bisphosphate <=> Dihydroxyacetone phosphate + Glyceraldehyde 3-phosphate  (cytoplasm)
   Genes: ERR2230050.contigs.RAST.CDS.4470 or ERR2230050.contigs.RAST.CDS.1138 or ERR2230050.contigs.RAST.CDS.1378 or ERR2230050.contigs.RAST.CDS.4797 or ERR2230050.contigs.RAST.CDS.1574 or ERR2230050.contigs.RAST.CDS.4798 or ERR2230050.contigs.RAST.CDS.1441 or ERR2230050.contigs.RAST.CDS.4574

6. Triose-Phosphate Isomerase, EC 5.3.1.1
   Dihydroxyacetone phosphate <=> Glyceraldehyde 3-phosphate  (cytoplasm)
   Genes: ERR2230050.contigs.RAST.CDS.4800 or ERR2230050.contigs.RAST.CDS.4735 or ERR2230050.contigs.RAST.CDS.581

7. Glyceraldehyde-3-Phosphate Dehydrogenase, EC 1.2.1.12, 1.2.1.59
   Glyceraldehyde 3-phosphate + NAD+ + phosphate <=> 3-Phospho-D-glyceroyl phosphate + H+ + NADH  (cytoplasm)
   Genes: ERR2230050.contigs.RAST.CDS.4733

8. Acylphosphatase, EC 3.6.1.7
   3-Phospho-D-glyceroyl phosphate + H2O => 3-Phospho-D-glycerate + H+ + phosphate  (cytoplasm)
   Genes: ERR2230050.contigs.RAST.CDS.4045

9. Phosphoglycerate Kinase, EC 2.7.2.3
   3-Phospho-D-glycerate + ATP <=> 3-Phospho-D-glyceroyl phosphate + ADP  (cytoplasm)
   Genes: ERR2230050.contigs.RAST.CDS.4734

10. Phosphoglycerate Mutase, EC 5.4.2.1, 5.4.2.11, 5.4.2.12
   D-Glycerate 2-phosphate <=> 3-Phospho-D-glycerate  (cytoplasm)
   Genes: ERR2230050.contigs.RAST.CDS.4736

11. Fructose-Bisphosphatase, EC 3.1.3.11
   D-Fructose 1,6-bisphosphate + H2O => D-Fructose 6-phosphate + phosphate  (cytoplasm)
   Genes: ERR2230050.contigs.RAST.CDS.2536 or ERR2230050.contigs.RAST.CDS.4447

12. Glucose-6-Phosphate Isomerase, EC 5.3.1.9
   D-Glucose 6-phosphate <=> D-Fructose 6-phosphate  (cytoplasm)
   Genes: ERR2230050.contigs.RAST.CDS.2742

13. Salicin 6 phosphate glucohydrolase, EC 3.2.1.86
   H2O + Salicin 6-phosphate => 2-(Hydroxymethyl)phenol + beta-D-glucose 6-phosphate  (cytoplasm)
   Genes: ERR2230050.contigs.RAST.CDS.3933 or ERR2230050.contigs.RAST.CDS.205 or ERR2230050.contigs.RAST.CDS.3864 or ERR2230050.contigs.RAST.CDS.3863 or ERR2230050.contigs.RAST.CDS.2026 or ERR2230050.contigs.RAST.CDS.5178

14. Arbutin 6-phosphate glucohydrolase, EC 3.2.1.86
   Arbutin 6-phosphate + H2O => D-Glucose 6-phosphate + Hydroquinone  (cytoplasm)
   Genes: ERR2230050.contigs.RAST.CDS.3864 or ERR2230050.contigs.RAST.CDS.3863 or ERR2230050.contigs.RAST.CDS.2026 or ERR2230050.contigs.RAST.CDS.5178 or ERR2230050.contigs.RAST.CDS.3933 or ERR2230050.contigs.RAST.CDS.205

15. Arbutin 6-phosphate glucohydrolase, EC 3.2.1.86
   Arbutin 6-phosphate + H2O => beta-D-glucose 6-phosphate + Hydroquinone  (cytoplasm)
   Genes: ERR2230050.contigs.RAST.CDS.3933 or ERR2230050.contigs.RAST.CDS.205 or ERR2230050.contigs.RAST.CDS.2026 or ERR2230050.contigs.RAST.CDS.3863 or ERR2230050.contigs.RAST.CDS.5178 or ERR2230050.contigs.RAST.CDS.3864

16. alcohol dehydrogenase (ethanol), EC 1.1.1.1, 1.1.1.71
   Ethanol + NAD+ <=> Acetaldehyde + H+ + NADH  (cytoplasm)
   Genes: ERR2230050.contigs.RAST.CDS.5080 or ERR2230050.contigs.RAST.CDS.4832 or ERR2230050.contigs.RAST.CDS.2035 or ERR2230050.contigs.RAST.CDS.1963

17. 6-phospho-beta-glucosidase, EC 3.2.1.86
   6-Phospho-beta-D-glucosyl-(1,4)-D-glucose + H2O => D-Glucose 6-phosphate + D-glucose  (cytoplasm)
   Genes: ERR2230050.contigs.RAST.CDS.205 or ERR2230050.contigs.RAST.CDS.3933 or ERR2230050.contigs.RAST.CDS.5178 or ERR2230050.contigs.RAST.CDS.2026 or ERR2230050.contigs.RAST.CDS.3863 or ERR2230050.contigs.RAST.CDS.3864

18. aldose 1-epimerase (glucose), reversible, EC 5.1.3.3
   beta D-glucose <=> D-glucose  (cytoplasm)
   Genes: ERR2230050.contigs.RAST.CDS.4788 or ERR2230050.contigs.RAST.CDS.4455

19. Hexokinase (D-Glucose:ATP), EC 2.7.1.1, 2.7.1.2
   ATP + D-glucose => ADP + D-Glucose 6-phosphate + H+  (cytoplasm)
   Genes: ERR2230050.contigs.RAST.CDS.46 or ERR2230050.contigs.RAST.CDS.1650

20. Enolase, EC 4.2.1.11
   D-Glycerate 2-phosphate <=> H2O + Phosphoenolpyruvate  (cytoplasm)
   Genes: ERR2230050.contigs.RAST.CDS.2989 or ERR2230050.contigs.RAST.CDS.1503

21. Pyruvate Kinase, EC 2.7.1.40
   ADP + H+ + Phosphoenolpyruvate => ATP + Pyruvate  (cytoplasm)
   Genes: ERR2230050.contigs.RAST.CDS.2306

22. L-Lactate Dehydrogenase, EC 1.1.1.27
   L-lactate + NAD+ <=> H+ + NADH + Pyruvate  (cytoplasm)
   Genes: ERR2230050.contigs.RAST.CDS.657

23. Pyruvate,phosphate dikinase., EC 2.7.9.1
   ATP + phosphate + Pyruvate => AMP + H+ + Phosphoenolpyruvate + Diphosphate  (cytoplasm)
   Genes: ERR2230050.contigs.RAST.CDS.111

24. phosphoenolpyruvate synthase, EC 2.7.9.2
   ATP + H2O + Pyruvate => AMP + 2 H+ + Phosphoenolpyruvate + phosphate  (cytoplasm)
   Genes: ERR2230050.contigs.RAST.CDS.1981

25. fructose-1-phosphate kinase, EC 2.7.1.56
   ATP + D-Fructose 1-phosphate => ADP + D-Fructose 1,6-bisphosphate + H+  (cytoplasm)
   Genes: ERR2230050.contigs.RAST.CDS.2405 and unknown gene

26. glucose-1-phosphate adenylyltransferase, EC 2.7.7.27
   ATP + D-Glucose 1-phosphate + H+ => ADP alpha-D-glucoside(2-) + Diphosphate  (cytoplasm)
   Genes: (ERR2230050.contigs.RAST.CDS.3810 or ERR2230050.contigs.RAST.CDS.2757 or ERR2230050.contigs.RAST.CDS.2758) and ERR2230050.contigs.RAST.CDS.3811

27. ATPD-glucose 6-phosphotransferase, EC 2.7.1.1
   ATP + beta D-glucose => ADP + beta-D-glucose 6-phosphate + H+  (cytoplasm)
   Genes: ERR2230050.contigs.RAST.CDS.46 or ERR2230050.contigs.RAST.CDS.1650

28. pyruvate dehydrogenase (dihydrolipoamide dehydrogenase), EC 1.8.1.4
   dihydrolipoamide + NAD+ => H+ + lipoamide + NADH  (cytoplasm)
   Genes: ERR2230050.contigs.RAST.CDS.4591 or ERR2230050.contigs.RAST.CDS.2914 or ERR2230050.contigs.RAST.CDS.5892

29. Phosphofructokinase, EC 2.7.1.11
   ATP + D-Tagatose 6-phosphate => ADP + H+ + D-Tagatose 1,6-biphosphate  (cytoplasm)
   Genes: (unknown gene and ERR2230050.contigs.RAST.CDS.2405) or ERR2230050.contigs.RAST.CDS.4799 or ERR2230050.contigs.RAST.CDS.911 or ERR2230050.contigs.RAST.CDS.3622 or ERR2230050.contigs.RAST.CDS.5706 or ERR2230050.contigs.RAST.CDS.280 or ERR2230050.contigs.RAST.CDS.1533 or ERR2230050.contigs.RAST.CDS.580